superpathway of acetyl-CoA biosynthesis

Organism: Camptotheca acuminata
Source: CacuminataCyc enzyme list, placed on PMN pathways by enzyme name (computationally predicted pathway/genome database)

Identifier: PWY-5173
Pathway class: Acetyl-CoA Biosynthesis
Sub-pathways: acetyl-CoA biosynthesis III (from citrate); pyruvate decarboxylation to acetyl CoA
Linked pathways: pyruvate -> Calvin-Benson-Bassham cycle -> glycolysis IV (plant cytosol)
Evidence in the reference record: curator inference

Summary (from the reference record of this pathway):
Acetyl-CoA is a central metabolite that plays important roles in many aspects of metabolism. In plant cells, there are at least four distinct acetyl-CoA pools in different subcellular compartments, the cytosol, the mitochondrion, the plastid, and the microbody. Each pool is used in the biosynthesis of distinct metabolites in the corresponding subcellular location. The cytosolic acetyl-CoAs are substrates for the synthesis of many secondary metabolites including flavonoids and terpenoids, and very long chain fatty acids which are themselves substrates for storage lipids and cuticle waxes. The mitochondrial acetyl-CoAs feed into the TCA cycle for the generation of energy and reducing power. The plastid acetyl-CoAs serve as precursors of de novo fatty acid biosynthesis. In the glyoxysome, acetyl-CoAs generated from the breakdown of storage lipids are converted to carbohydrates via the glyoxylate cycle and gluconeogenesis. Research advances in the recent years have addressed questions concerning where the individual acetyl-CoA pools are made from, especially for the mitochondrial, plastid and cytosolic pools. In the mitochondrion and plastid, acetyl-CoA is derived from pyruvate by pyruvate dehydrogenase complex composed of three enzyme activities, pyruvate dehydrogenase, dihydrolipoyl acetyltransferase, and dihydrolipoyl dehydrogenase. Pyruvate is generated from glycolysis in the cytosol which then enters the mitochondrion. In the plastid, pyruvate is generated from the Calvin cycle. Plants have two forms of pyruvate dehydrogenase complex, one in the plastid and the other in the mitochondrion. The two complexes differ in many aspects of enzyme characteristics and regulations. In the cytosol, acetyl-CoA is generated from citrate, which itself is derived from the TCA cycle and exported out of the mitochondrion. The conversion of citrate to acetyl-CoA is catalyzed by citrate-ATP lyase. This enzyme activity has only been detected in plants and vertebrates.

Reactions in order:
[acetyl-CoA biosynthesis III (from citrate)]
1. citrate + coenzyme A + ATP => oxaloacetate + acetyl-CoA + phosphate + ADP (EC 2.3.3.8; ATP-CITRATE-PRO-S--LYASE-RXN)
   enzyme: ATP-citrate synthase, encoded by CACGENE11067, CACGENE12654, CACGENE16974, CACGENE00694, CACGENE20876, CACGENE22017
[pyruvate decarboxylation to acetyl CoA]
2. coenzyme A + a [pyruvate dehydrogenase E2 protein] N6-S-acetyldihydrolipoyl-L-lysine => acetyl-CoA + a [pyruvate dehydrogenase E2 protein] N6-dihydrolipoyl-L-lysine (EC 2.3.1.12; RXN0-1133)
   enzyme: lipoate acetyltransferase, encoded by CACGENE14239, CACGENE15254, CACGENE17121, CACGENE00330, CACGENE00360, CACGENE23175, CACGENE23409
   follows step 4
3. a [pyruvate dehydrogenase E2 protein] N6-dihydrolipoyl-L-lysine + NAD+ => a [pyruvate dehydrogenase E2 protein] N6-lipoyl-L-lysine + NADH + H+ (EC 1.8.1.4; RXN0-1132)
   enzyme: dihydrolipoamide dehydrogenase, encoded by CACGENE08739, CACGENE27315, CACGENE16989, CACGENE02000, CACGENE24233
4. pyruvate + a [pyruvate dehydrogenase E2 protein] N6-lipoyl-L-lysine + H+ => a [pyruvate dehydrogenase E2 protein] N6-S-acetyldihydrolipoyl-L-lysine + CO2 (EC 1.2.4.1; RXN0-1134)
   enzyme: pyruvate:[dihydrolipoyllysine-residue acetyltransferase]-lipoyllysine 2-oxidoreductase, encoded by CACGENE26903, CACGENE13295, CACGENE14005, CACGENE18723, CACGENE21179, CACGENE23117, CACGENE23847

Genes (25): CACGENE11067, CACGENE12654, CACGENE16974, CACGENE00694, CACGENE20876, CACGENE22017, CACGENE14239, CACGENE15254, CACGENE17121, CACGENE00330, CACGENE00360, CACGENE23175, CACGENE23409, CACGENE08739, CACGENE27315, CACGENE16989, CACGENE02000, CACGENE24233, CACGENE26903, CACGENE13295, CACGENE14005, CACGENE18723, CACGENE21179, CACGENE23117, CACGENE23847
